MapMan bin: Protein modification > phosphorylation > CAMK protein kinase superfamily > SNF1-related SnRK1 kinase complex > regulatory subunit gamma
Species: Zoysia japonica ssp. nagirizaki
Database: MapMan bin assignment (PLAZA 5.0)
Identifier: 18.4.5.1.3
Parent bin: Protein modification > phosphorylation > CAMK protein kinase superfamily > SNF1-related SnRK1 kinase complex

Genes assigned to this bin (2):
- Zjn_sc00034.1.g02910.1.am.mk
- Zjn_sc00090.1.g01010.1.sm.mkhc
